Organism: Eragrostis curvula
Source: MapMan bin assignment (PLAZA 5.0)

Genes assigned to this bin (3):
- EJB05_23718
- EJB05_23734
- EJB05_24502

MapMan bin: Photosynthesis > photorespiration > glycine decarboxylase complex > lipoamide-containing component H-protein
Identifier: 1.3.4.4
Parent bin: Photosynthesis > photorespiration > glycine decarboxylase complex
